Phosphatidylethanolamine biosynthesis in Sulfurirhabdus autotrophica

Class: Phospholipid metabolism. Proteins placed by automatic annotation (unreviewed entries).

Sub-pathway: phosphatidylethanolamine from CDP-diacylglycerol
Step 2 of 2: phosphatidylserine decarboxylase (EC 4.1.1.65). Genes: psd (EDC63_101560, A0A4R3YEQ6)
  a 1,2-diacyl-sn-glycero-3-phospho-L-serine + H(+) = a 1,2-diacyl-sn-glycero-3-phosphoethanolamine + CO2 [RHEA:20828]
